Prephenate biosynthesis in Cuscuta australis

Class: Metabolic intermediate biosynthesis. Proteins placed by automatic annotation (unreviewed entries).

Sub-pathway: prephenate from chorismate
Step 1 of 1: chorismate mutase (EC 5.4.99.5). Genes: DM860_003397 (A0A328DJ27), DM860_014026 (A0A328DN86), DM860_007419 (A0A328E841)
  chorismate = prephenate [RHEA:13897]
